Glycogen biosynthesis in Collybiopsis confluens

Class: Glycan biosynthesis. Proteins placed by automatic annotation (unreviewed entries).

Member: glycogen(starch) synthase (EC 2.4.1.11). Genes: D9757_008751 (A0A8H5H914)
  [(1->4)-alpha-D-glucosyl](n) + UDP-alpha-D-glucose = [(1->4)-alpha-D-glucosyl](n+1) + UDP + H(+) [RHEA:18549]
Other members. Genes: D9757_001315 (A0A8H5I0U6)
